MapMan bin: Clade-specific metabolism > Brassicaceae > glucosinolate degradation
Species: Chenopodium quinoa
Database: MapMan bin assignment (PLAZA 5.0)
Identifier: 30.1.2
Parent bin: Clade-specific metabolism > Brassicaceae
Child terms with annotated genes: Clade-specific metabolism > Brassicaceae > glucosinolate degradation > nitrilase (2)

Clade-specific metabolism > Brassicaceae > glucosinolate degradation > nitrilase (2):
AUR62020252, LOC110688144
